Organism: Olea europaea
Source: MapMan bin assignment (PLAZA 5.0)

Genes assigned to this bin (3):
- Oeu009852.1
- Oeu028651.1
- Oeu017717.1

MapMan bin: Cell cycle organisation > DNA replication > elongation > single-stranded-DNA binding RPA complex > component RPA2
Identifier: 13.2.3.5.2
Parent bin: Cell cycle organisation > DNA replication > elongation > single-stranded-DNA binding RPA complex
